Fructose and mannose metabolism in Anaerostipes hadrus ERR1022376
Subsystem of AGORA2 Anaerostipes hadrus ERR1022376, a genome-scale metabolic model of Anaerostipes hadrus ERR1022376, version 2.01. It holds 8 reactions and 24 genes.

reaction | equation | compartment | EC | gene rule | PMID
D-Fructose 1-Phosphate D-Glyceraldehyde-3-Phosphate-Lyase | D-Fructose 1-phosphate <-> Dihydroxyacetone phosphate + D-Glyceraldehyde | cytosol | 4.1.2.13 | ERR1022376.contigs.RAST.CDS.4095 or ERR1022376.contigs.RAST.CDS.902 or ERR1022376.contigs.RAST.CDS.5223 or ERR1022376.contigs.RAST.CDS.149 or ERR1022376.contigs.RAST.CDS.380 or ERR1022376.contigs.RAST.CDS.381 or ERR1022376.contigs.RAST.CDS.3825 | -
mannitol-1-phosphate 5-dehydrogenase | D-Mannitol 1-phosphate + NAD+ <-> D-Fructose 6-phosphate + H+ + NADH | cytosol | 1.1.1.17 | ERR1022376.contigs.RAST.CDS.2146 or ERR1022376.contigs.RAST.CDS.3702 or ERR1022376.contigs.RAST.CDS.300 or ERR1022376.contigs.RAST.CDS.143 | -
D-Fructose-6-phosphate D-erythrose-4-phosphate-lyase | D-Fructose 6-phosphate + phosphate -> Acetyl phosphate + D-Erythrose 4-phosphate + H2O | cytosol | 4.1.2.22 | ERR1022376.contigs.RAST.CDS.5183 | -
Mannose-6-Phosphate Isomerase | D-Mannose 6-phosphate <-> D-Fructose 6-phosphate | cytosol | 5.3.1.8 | ERR1022376.contigs.RAST.CDS.3167 | -
sorbitol-6-phosphate dehydrogenase | NAD+ + D-Sorbitol 6-phosphate <-> D-Fructose 6-phosphate + H+ + NADH | cytosol | 1.1.1.140 | ERR1022376.contigs.RAST.CDS.4789 or ERR1022376.contigs.RAST.CDS.842 | -
D-Sorbitol Dehydrogenase (D-Fructose Producing) | NAD+ + D-glucitol -> D-Fructose + H+ + NADH | cytosol | 1.1.1.14, 1.1.1.15 | ERR1022376.contigs.RAST.CDS.2866 or ERR1022376.contigs.RAST.CDS.410 or ERR1022376.contigs.RAST.CDS.2576 | -
Hexokinase (D-Fructose:ATP) | ATP + D-Fructose -> ADP + D-Fructose 6-phosphate + H+ | cytosol | 2.7.1.1, 2.7.1.4 | ERR1022376.contigs.RAST.CDS.4209 or ERR1022376.contigs.RAST.CDS.2609 | -
L-sorbose 1-phosphate reductase | NADPH + L-Sorbose 1-phosphate <-> NADP+ + D-Sorbitol 6-phosphate | cytosol | 1.1.1.- | ERR1022376.contigs.RAST.CDS.60 or ERR1022376.contigs.RAST.CDS.707 or ERR1022376.contigs.RAST.CDS.844 or ERR1022376.contigs.RAST.CDS.4096 | -